# Ribosome - Mycoplasma struthionis
KEGG pathway mstr03010
Organism: Mycoplasma struthionis (Prokaryotes > Bacteria > Mycoplasmatota > Mycoplasma)
The steps and any description are KEGG's general ones. This genome's genes are matched to them by orthology.
Only part of this genome's gene assignments is listed here.
Class: Genetic Information Processing > Translation

## Genes
  rplK (EGN60_03220): large subunit ribosomal protein L11 [K02867]
  EGN60_02095: 50S ribosomal protein L18 [K02881]
  rplU (EGN60_02785): large subunit ribosomal protein L21 [K02888]
  EGN60_02040: 50S ribosomal protein L22 [K02890]
  EGN60_02070: 50S ribosomal protein L24 [K02895]
  EGN60_02000: 50S ribosomal protein L31 [K02909]
  rpmG (EGN60_01275): large subunit ribosomal protein L33 [K02913]
  rpmG (EGN60_02665): large subunit ribosomal protein L33 [K02913]
  EGN60_02800: 50S ribosomal protein L7/L12 [K02935]
  rplI (EGN60_01330): large subunit ribosomal protein L9 [K02939]
  EGN60_01570: hypothetical protein [K02945]
  EGN60_02010: 30S ribosomal protein S10 [K02946]
  rpsK (EGN60_02140): small subunit ribosomal protein S11 [K02948]
  rpsP (EGN60_02750): small subunit ribosomal protein S16 [K02959]
  rpsR (EGN60_03060): small subunit ribosomal protein S18 [K02963]
  EGN60_02035: 30S ribosomal protein S19 [K02965]
  rpsB (EGN60_01085): small subunit ribosomal protein S2 [K02967]
  rpsF (EGN60_03070): small subunit ribosomal protein S6 [K02990]
